# Viral life cycle - HIV-1 - Corynebacterium matruchotii
KEGG pathway cmat03250
Organism: Corynebacterium matruchotii (Prokaryotes > Bacteria > Actinomycetota > Corynebacterium)
Derived from the reference map by orthology, which does not show that the pathway is active here.
Only part of this genome's gene assignments is listed here.
Class: Genetic Information Processing > Information processing in viruses

Genes:
- HBA49_07305: peptidylprolyl isomerase [K03767; EC 5.2.1.8]
